Pathway: Vitamin B6 metabolism - Thermodesulfobacterium sp. TA1
KEGG pathway thet00750
Organism: Thermodesulfobacterium sp. TA1 (Prokaryotes > Bacteria > Thermodesulfobacteriota > Thermodesulfobacterium)
Projected from a reference pathway through KEGG orthologs, so not all of it need apply to this organism.
Class: Metabolism > Metabolism of cofactors and vitamins

[Reactions]
  O-Phospho-4-hydroxy-L-threonine => 2-Amino-3-oxo-4-phosphonooxybutyrate. O-Phospho-4-hydroxy-L-threonine + NAD+ <=> 2-Amino-3-oxo-4-phosphonooxybutyrate + NADH + H+ (R05681, EC 1.1.1.262). Catalysed by 4-hydroxythreonine-4-phosphate dehydrogenase: pdxA (F1847_06145).
  2-Amino-3-oxo-4-phosphonooxybutyrate => 3-Amino-2-oxopropyl phosphate. 2-Amino-3-oxo-4-phosphonooxybutyrate <=> 3-Amino-2-oxopropyl phosphate + CO2 (R07406, EC 1.1.1.262). Catalysed by 4-hydroxythreonine-4-phosphate dehydrogenase: pdxA.
  3-Amino-2-oxopropyl phosphate => Pyridoxine phosphate. 3-Amino-2-oxopropyl phosphate + 1-Deoxy-D-xylulose 5-phosphate <=> Pyridoxine phosphate + Orthophosphate + 2 H2O (R05838, EC 2.6.99.2). Catalysed by pyridoxine 5-phosphate synthase: F1847_02130.
  O-Phospho-4-hydroxy-L-threonine => 4-Hydroxy-L-threonine. O-Phospho-4-hydroxy-L-threonine + H2O <=> 4-Hydroxy-L-threonine + Orthophosphate (R05086, EC 4.2.3.1). Catalysed by threonine synthase: F1847_06270.
